Organism: Rhizobium favelukesii. Proteins placed by automatic annotation (unreviewed entries).

Sub-pathway: (S)-dihydroorotate from bicarbonate
Step 1 of 3: carbamoyl-phosphate synthase (glutamine-hydrolyzing) (EC 6.3.5.5); glutaminase (EC 3.5.1.2). Genes: carA (LPU83_2860, W6RW78)
  hydrogencarbonate + L-glutamine + 2 ATP + H2O = carbamoyl phosphate + L-glutamate + 2 ADP + phosphate + 2 H(+) [RHEA:18633]
  L-glutamine + H2O = L-glutamate + NH4(+) [RHEA:15889]
Step 1 of 3: carbamoyl-phosphate synthase (glutamine-hydrolyzing) (EC 6.3.5.5); carbamoyl-phosphate synthase (ammonia) (EC 6.3.4.16). Genes: carB (LPU83_2872, W6RIB6)
  hydrogencarbonate + L-glutamine + 2 ATP + H2O = carbamoyl phosphate + L-glutamate + 2 ADP + phosphate + 2 H(+) [RHEA:18633]
  hydrogencarbonate + NH4(+) + 2 ATP = carbamoyl phosphate + 2 ADP + phosphate + 2 H(+) [RHEA:18029]
Step 2 of 3: aspartate carbamoyltransferase (EC 2.1.3.2). Genes: pyrB (LPU83_1698, W6RF90)
  carbamoyl phosphate + L-aspartate = N-carbamoyl-L-aspartate + phosphate + H(+) [RHEA:20013]
Step 3 of 3: dihydroorotase (EC 3.5.2.3). Genes: pyrC1 (LPU83_0543, W6R755)
  (S)-dihydroorotate + H2O = N-carbamoyl-L-aspartate + H(+) [RHEA:24296]

Sub-pathway: orotate from (S)-dihydroorotate (quinone route)
Step 1 of 1: dihydroorotate dehydrogenase (quinone) (EC 1.3.5.2). Genes: pyrD (LPU83_0680, W6R7J6)
  (S)-dihydroorotate + a quinone = orotate + a quinol [RHEA:30187]

Sub-pathway: UMP from orotate
Step 1 of 2: orotate phosphoribosyltransferase (EC 2.4.2.10). Genes: pyrE (LPU83_0550, W6R4H6)
  orotidine 5'-phosphate + diphosphate = orotate + 5-phospho-alpha-D-ribose 1-diphosphate [RHEA:10380]
Step 2 of 2: orotidine-5'-phosphate decarboxylase (EC 4.1.1.23). Genes: pyrF (LPU83_0384, W6R433)
  orotidine 5'-phosphate + H(+) = UMP + CO2 [RHEA:11596]

Pathway: UMP biosynthesis via de novo pathway (pyrimidine metabolism) in Rhizobium favelukesii.
